Organism: Schistosoma mattheei. Proteins placed by automatic annotation (unreviewed entries).

Sub-pathway: (R)-mevalonate from acetyl-CoA
Step 2 of 3: hydroxymethylglutaryl-CoA synthase (EC 2.3.3.10). Genes: SMTD_LOCUS712 (A0A183NF26)
  acetoacetyl-CoA + acetyl-CoA + H2O = (3S)-3-hydroxy-3-methylglutaryl-CoA + CoA + H(+) [RHEA:10188]

Pathway: (R)-mevalonate biosynthesis (metabolic intermediate biosynthesis) in Schistosoma mattheei.
